Organism: Davidia involucrata
Source: MapMan bin assignment (PLAZA 5.0)

Subgroup 1 (28):
Dinv05043, Dinv12604, Dinv13733, Dinv17365, Dinv19106, Dinv23214, Dinv25528, Dinv26469, Dinv26727, Dinv27391, Dinv28282, Dinv29630, Dinv31319, Dinv31827, Dinv32211, Dinv32602, Dinv32735, Dinv32774, Dinv32993, Dinv34218, Dinv35759, Dinv36433, Dinv37289, Dinv37506, Dinv38816,
Dinv39501, Dinv40611, Dinv42420

Subgroup 2 (21):
Dinv00373, Dinv01509, Dinv07992, Dinv16366, Dinv16367, Dinv21550, Dinv21551, Dinv26764, Dinv28752, Dinv29978, Dinv32585, Dinv35971, Dinv37640, Dinv38941, Dinv39357, Dinv39863, Dinv41650, Dinv42143, Dinv42145, Dinv42146, Dinv42147

Subgroup 3 (8):
Dinv16504, Dinv18779, Dinv21128, Dinv21155, Dinv31728, Dinv31729, Dinv42871, Dinv43228

Subgroup 4 (6):
Dinv12281, Dinv22365, Dinv25339, Dinv28731, Dinv39812, Dinv40501

Subgroup 5 (4):
Dinv19231, Dinv40578, Dinv33292, Dinv25622

MapMan bin: RNA biosynthesis > transcriptional regulation > B3  transcription factor superfamily
Identifier: 15.5.5
Parent bin: RNA biosynthesis > transcriptional regulation
Child terms with annotated genes: RNA biosynthesis > transcriptional regulation > B3  transcription factor superfamily > transcription factor (ARF) (28); RNA biosynthesis > transcriptional regulation > B3  transcription factor superfamily > transcription factor (REM) (21); RNA biosynthesis > transcriptional regulation > B3  transcription factor superfamily > transcription factor (RAV/NGATHA) (8); RNA biosynthesis > transcriptional regulation > B3  transcription factor superfamily > transcription factor (LAV-VAL) (6); RNA biosynthesis > transcriptional regulation > B3  transcription factor superfamily > transcription factor (LAV-ABI3) (4)
